Erythritol degradation in Jannaschia faecimaris

Class: Carbohydrate metabolism. Proteins placed by automatic annotation (unreviewed entries).

Member: L-erythrulose-1-phosphate isomerase (EC 5.3.1.33). Genes: SAMN05444004_104237 (A0A1H3P4V4), tpiA (SAMN05444004_109112, A0A1H3RSJ9)
  L-erythrulose 1-phosphate = D-erythrulose 4-phosphate [RHEA:49588]
